# Aminoacyl-tRNA biosynthesis - Sphingomonas sanxanigenens
KEGG pathway ssan00970
Organism: Sphingomonas sanxanigenens (Prokaryotes > Bacteria > Alphaproteobacteria > Sphingomonas)
Derived from the reference map by orthology, which does not show that the pathway is active here.
Class: Genetic Information Processing > Translation

Reactions:
- L-Asparaginyl-tRNA(Asn) => L-Aspartyl-tRNA(Asn). L-Asparaginyl-tRNA(Asn) + L-Glutamate + Orthophosphate + ADP <=> L-Aspartyl-tRNA(Asn) + L-Glutamine + ATP + H2O (R04212, EC 6.3.5.6). Catalysed by aspartyl-tRNA(Asn)/glutamyl-tRNA(Gln) amidotransferase subunit A: NX02_05030; aspartyl-tRNA(Asn)/glutamyl-tRNA(Gln) amidotransferase subunit B: gatB (NX02_05045); aspartyl-tRNA(Asn)/glutamyl-tRNA(Gln) amidotransferase subunit C: NX02_05025.
- Glutaminyl-tRNA => L-Glutamyl-tRNA(Gln). Glutaminyl-tRNA + L-Glutamate + Orthophosphate + ADP <=> L-Glutamyl-tRNA(Gln) + L-Glutamine + ATP + H2O (R03905, EC 6.3.5.7). Catalysed by aspartyl-tRNA(Asn)/glutamyl-tRNA(Gln) amidotransferase subunit A: NX02_05030; aspartyl-tRNA(Asn)/glutamyl-tRNA(Gln) amidotransferase subunit B: gatB; aspartyl-tRNA(Asn)/glutamyl-tRNA(Gln) amidotransferase subunit C: NX02_05025.
- L-Glutamate => L-Glutamyl-tRNA(Glu). tRNA(Glu) + L-Glutamate + ATP <=> L-Glutamyl-tRNA(Glu) + Diphosphate + AMP (R05578, EC 6.1.1.17). Catalysed by glutamyl-tRNA synthetase: NX02_24245, NX02_28005.

Other genes on the map:
- NX02_17870: tRNA-Ala [K14218]
- NX02_17875: tRNA-Ala [K14218]
- NX02_18840: tRNA-Ala [K14218]
- NX02_22590: tRNA-Ala [K14218]
- NX02_26115: tRNA-Ala [K14218]
- NX02_28840: tRNA-Ala [K14218]
- NX02_05975: tRNA-Arg [K14219]
- NX02_10890: tRNA-Arg [K14219]
- NX02_12455: tRNA-Arg [K14219]
- NX02_12460: tRNA-Arg [K14219]
- NX02_14580: tRNA-Arg [K14219]
- NX02_10115: tRNA-Asn [K14220]
- NX02_10120: tRNA-Asn [K14220]
- NX02_24000: tRNA-Asp [K14221]
- NX02_24005: tRNA-Asp [K14221]
- NX02_14125: tRNA-Cys [K14222]
- NX02_07490: tRNA-Gln [K14223]
- NX02_26200: tRNA-Gln [K14223]
- NX02_10965: tRNA-Glu [K14224]
- NX02_20325: tRNA-Glu [K14224]
- NX02_06880: tRNA-Gly [K14225]
- NX02_23635: tRNA-Gly [K14225]
- NX02_25915: tRNA-Gly [K14225]
- NX02_25920: tRNA-Gly [K14225]
- NX02_13285: tRNA-His [K14226]
- NX02_18845: tRNA-Ile [K14227]
- NX02_26110: tRNA-Ile [K14227]
- NX02_28835: tRNA-Ile [K14227]
- NX02_05080: tRNA-Leu [K14228]
- NX02_07235: tRNA-Leu [K14228]
- NX02_16585: tRNA-Leu [K14228]
- NX02_17925: tRNA-Leu [K14228]
- NX02_23065: tRNA-Leu [K14228]
- NX02_00670: tRNA-Lys [K14229]
- NX02_05480: tRNA-Lys [K14229]
- NX02_05485: tRNA-Lys [K14229]
- NX02_11190: tRNA-Met [K14230]
- NX02_15440: tRNA-Met [K14230]
- NX02_28855: tRNA-Met [K14230]
- NX02_21780: tRNA-Phe [K14231]
- NX02_15435: tRNA-Pro [K14232]
- NX02_22175: tRNA-Pro [K14232]
- NX02_24220: tRNA-Pro [K14232]
- NX02_11765: tRNA-Ser [K14233]
- NX02_13860: tRNA-Ser [K14233]
- NX02_20165: tRNA-Ser [K14233]
- NX02_21205: tRNA-Ser [K14233]
- NX02_26205: tRNA-Ser [K14233]
- NX02_02880: tRNA-Thr [K14234]
- NX02_26755: tRNA-Thr [K14234]
- NX02_28710: tRNA-Thr [K14234]
- NX02_01550: tRNA-Trp [K14235]
- NX02_22280: tRNA-Tyr [K14236]
- NX02_04615: tRNA-Val [K14237]
- NX02_17390: tRNA-Val [K14237]
- NX02_29155: tRNA-Val [K14237]
- NX02_29475: tRNA-Val [K14237]
